One subsystem of 16bestgem Saccharina latissima FEMALE, a genome-scale metabolic model of Saccharina latissima: 3 reactions and 17 genes.

1. ATP:D-glucose 6-phosphotransferase
   D-glucopyranose + ATP => D-glucopyranose 6-phosphate + ADP + H+  (cytosol)
   Genes: (S_latissima_F_contig617_13978_1) or (S_latissima_F_contig513_12802_1) or (S_latissima_F_contig508_12708_1) or (S_latissima_F_contig2_5917_1) or (S_latissima_F_contig754_15381_1) or (S_latissima_F_contig108_668_1)

2. alpha-D-Glucose 1-phosphate 1,6-phosphomutase
   α-D-glucopyranose 1-phosphate <=> D-glucopyranose 6-phosphate  (cytosol)
   Genes: (S_latissima_F_contig567_13413_1) or (S_latissima_F_contig631_14132_1) or (S_latissima_F_contig85_16381_1) or (S_latissima_F_contig963_17401_1) or (S_latissima_F_contig42_11440_1)

3. D-Glucono-1,5-lactone lactonohydrolase
   D-glucono-1,5-lactone + H2O => H+ + D-gluconate  (cytosol)
   Genes: (S_latissima_F_contig949_17221_1) or (S_latissima_F_contig1376_2796_1) or (S_latissima_F_contig89_16728_1) or (S_latissima_F_contig1376_2796_1 and S_latissima_F_contig1058_491_1) or (S_latissima_F_contig1781_4967_1) or (S_latissima_F_contig86_16474_1)

Subsystem: glucose and glucose-1-phosphate degradation